# Solute transport > carrier-mediated transport > potassium/sodium cation transporter (HKT)

Organism: Zoysia japonica ssp. nagirizaki
Source: MapMan bin assignment (PLAZA 5.0)

Genes assigned to this bin (7):
Zjn_sc00107.1.g01080.1.sm.mk, Zjn_sc00008.1.g01340.1.am.mk, Zjn_sc00004.1.g09630.1.am.mk, Zjn_sc00023.1.g02580.1.am.mk, Zjn_sc00068.1.g02380.1.sm.mkhc, Zjn_sc00011.1.g08720.1.sm.mk, Zjn_sc00107.1.g01070.1.am.mk

Identifier: 24.2.19
Parent bin: Solute transport > carrier-mediated transport
